Pathway: Phosphotransferase system (PTS) - Pirellula sp. SH-Sr6A
KEGG pathway pir02060
Organism: Pirellula sp. SH-Sr6A (Prokaryotes > Bacteria > Planctomycetota > Pirellula)
The steps and any description are KEGG's general ones. This genome's genes are matched to them by orthology.
Class: Environmental Information Processing > Membrane transport

## Interactions and regulation (reference wiring, genes placed by orthology)
  Key: -> activation, -| inhibition, => induced expression, =| repressed expression, --- binding, -+- dissociation, ..> indirect effect, -/- lost interaction, ... state change.
  ptsI -> ptsH (phosphorylation)
  Nitrogen is linked to fruA (relation type not given)

## Genes
  ptsI (VN12_10750): Phosphoenolpyruvate-protein phosphotransferase [K08483; EC 2.7.3.9]
  ptsH (VN12_10755): Phosphocarrier protein HPr [K02784]
  fruA (VN12_10760): PTS system fructose-specific EIIABC component [K02806; EC 2.7.1.-]
